Cell cycle organisation > mitosis and meiosis > meiotic recombination > meiotic crossover > class I interference-sensitive crossover pathway
Amborella trichopoda, MapMan bin assignment (PLAZA 5.0)

Identifier: 13.3.5.5.1
Parent bin: Cell cycle organisation > mitosis and meiosis > meiotic recombination > meiotic crossover
Child terms with annotated genes: Cell cycle organisation > mitosis and meiosis > meiotic recombination > meiotic crossover > class I interference-sensitive crossover pathway > DNA helicase (RCK/MER3) (1); Cell cycle organisation > mitosis and meiosis > meiotic recombination > meiotic crossover > class I interference-sensitive crossover pathway > MSH4-MSH5 Holliday junction stabilizing heterodimer (2); Cell cycle organisation > mitosis and meiosis > meiotic recombination > meiotic crossover > class I interference-sensitive crossover pathway > transverse filament protein of synaptonemal complex (ZYP1/ZIP1) (1); Cell cycle organisation > mitosis and meiosis > meiotic recombination > meiotic crossover > class I interference-sensitive crossover pathway > SHOC1-PTD heterodimer (2); Cell cycle organisation > mitosis and meiosis > meiotic recombination > meiotic crossover > class I interference-sensitive crossover pathway > accessory protein (SPO22/ZIP4) (1); Cell cycle organisation > mitosis and meiosis > meiotic recombination > meiotic crossover > class I interference-sensitive crossover pathway > double Holliday junction resolving protein (MLH3) (2); Cell cycle organisation > mitosis and meiosis > meiotic recombination > meiotic crossover > class I interference-sensitive crossover pathway > pachytene checkpoint protein (PCH2/CRC1) (1); Cell cycle organisation > mitosis and meiosis > meiotic recombination > meiotic crossover > class I interference-sensitive crossover pathway > accessory protein (HEI10/ZIP3) (1); Cell cycle organisation > mitosis and meiosis > meiotic recombination > meiotic crossover > class I interference-sensitive crossover pathway > accessory protein (BVF1) (1)

Cell cycle organisation > mitosis and meiosis > meiotic recombination > meiotic crossover > class I interference-sensitive crossover pathway > DNA helicase (RCK/MER3) (1):
ATR1152G105

Cell cycle organisation > mitosis and meiosis > meiotic recombination > meiotic crossover > class I interference-sensitive crossover pathway > MSH4-MSH5 Holliday junction stabilizing heterodimer (2):
ATR0057G027, ATR0794G119

Cell cycle organisation > mitosis and meiosis > meiotic recombination > meiotic crossover > class I interference-sensitive crossover pathway > transverse filament protein of synaptonemal complex (ZYP1/ZIP1) (1):
ATR0782G233

Cell cycle organisation > mitosis and meiosis > meiotic recombination > meiotic crossover > class I interference-sensitive crossover pathway > SHOC1-PTD heterodimer (2):
ATR0083G058, ATR0680G156

Cell cycle organisation > mitosis and meiosis > meiotic recombination > meiotic crossover > class I interference-sensitive crossover pathway > accessory protein (SPO22/ZIP4) (1):
ATR0743G003

Cell cycle organisation > mitosis and meiosis > meiotic recombination > meiotic crossover > class I interference-sensitive crossover pathway > double Holliday junction resolving protein (MLH3) (2):
ATR0807G175, ATR0807G072

Cell cycle organisation > mitosis and meiosis > meiotic recombination > meiotic crossover > class I interference-sensitive crossover pathway > pachytene checkpoint protein (PCH2/CRC1) (1):
ATR0824G215

Cell cycle organisation > mitosis and meiosis > meiotic recombination > meiotic crossover > class I interference-sensitive crossover pathway > accessory protein (HEI10/ZIP3) (1):
- ATR0602G050

Cell cycle organisation > mitosis and meiosis > meiotic recombination > meiotic crossover > class I interference-sensitive crossover pathway > accessory protein (BVF1) (1):
ATR0626G078
